One subsystem of Path2Models BMID000000140484, a genome-scale metabolic model of Trichinella spiralis: 26 reactions and 22 genes.
The model assigns no subsystems; reactions are grouped by the KEGG pathway of their KEGG reaction, so a group may be only a fragment of its pathway. Arrows are two-way because the pipeline did not curate directions.

- H(+) + oxalatosuccinate(3-) <-> CO(2) + 2-oxoglutarate in the intracellular. oxalosuccinate carboxy-lyase (2-oxoglutarate-forming) (EC 1.1.1.41, 1.1.1.42, 4.1.1.-), encoded by Tsp_06181 or Tsp_05617 or Tsp_10049.
- 2 H(+) + 2-oxoglutarate + Thiamine diphosphate <-> CO(2) + 3-Carboxy-1-hydroxypropyl-ThPP in the intracellular. R00621 (EC 1.2.4.2), encoded by Tsp_07708.
- [Dihydrolipoyllysine-residue succinyltransferase] S-succinyldihydrolipoyllysine + Thiamine diphosphate <-> 3-Carboxy-1-hydroxypropyl-ThPP + Enzyme N6-(lipoyl)lysine in the intracellular. R03316 (EC 1.2.4.2), encoded by Tsp_07708.
- H(+) + [Dihydrolipoyllysine-residue acetyltransferase] S-acetyldihydrolipoyllysine + Thiamine diphosphate <-> 2-Hydroxyethyl-ThPP + Enzyme N6-(lipoyl)lysine in the intracellular. R03270 (EC 1.2.4.1), encoded by Tsp_03114 or Tsp_08643.
- H(+) + H(+) + pyruvate + Thiamine diphosphate <-> CO(2) + 2-Hydroxyethyl-ThPP in the intracellular. pyruvate:thiamin diphosphate acetaldehydetransferase (decarboxylating) (EC 1.2.4.1, 2.2.1.6, 4.1.1.1), encoded by Tsp_03114 or Tsp_08643.
- H(+) + oxaloacetate + GTP <-> CO(2) + GDP(2-) + phosphoenolpyruvate in the intracellular. GTP:oxaloacetate carboxy-lyase (adding GTP;phosphoenolpyruvate-forming) (EC 4.1.1.32), encoded by Tsp_07989.
- H(+) + CO(2) + phosphoenolpyruvate + IDP <-> ITP(3-) + oxaloacetate in the intracellular. ITP:oxaloacetate carboxy-lyase (adding ITP; phosphoenolpyruvate-forming) (EC 4.1.1.32, 4.1.1.49), encoded by Tsp_07989.
- H(+) + phosphate + IDP + succinyl-CoA(5-) <-> CoA + succinate(2-) + ITP(3-) in the intracellular. Succinate:CoA ligase (IDP-forming) (EC 6.2.1.4), encoded by Tsp_03823 or Tsp_06006.
- ADP + phosphate + succinyl-CoA(5-) <-> CoA + succinate(2-) + ATP in the intracellular. Succinate:CoA ligase (ADP-forming) (EC 6.2.1.4, 6.2.1.5), encoded by Tsp_03823 or Tsp_06006.
- H(+) + CoA + succinate(2-) + GTP <-> GDP(2-) + phosphate + succinyl-CoA(5-) in the intracellular. Succinate:CoA ligase (GDP-forming) (EC 6.2.1.4), encoded by Tsp_03823 or Tsp_06006.
- dihydrolipoylprotein + succinyl-CoA(5-) <-> CoA + [Dihydrolipoyllysine-residue succinyltransferase] S-succinyldihydrolipoyllysine in the intracellular. succinyl-CoA:enzyme N6-(dihydrolipoyl)lysine S-succinyltransferase (EC 2.3.1.61), encoded by Tsp_06701 or Tsp_03154 or Tsp_07708.
- 2 H(+) + CO(2) + 2 reduced ferredoxin + succinyl-CoA(5-) <-> CoA + 2 oxidized ferredoxin + 2-oxoglutarate in the intracellular. 2-oxoglutarate:ferredoxin oxidoreductase (decarboxylating) (EC 1.2.7.3), encoded by Tsp_03154 or Tsp_06701 or Tsp_07708.
- NAD(+) + isocitrate(3-) <-> NADH(2-) + CO(2) + 2-oxoglutarate in the intracellular. Isocitrate:NAD+ oxidoreductase (decarboxylating) (EC 1.1.1.286, 1.1.1.41), encoded by Tsp_05617 or Tsp_10049 or Tsp_06181.
- H(+) + CO(2) + reduced ferredoxin + acetyl-CoA(4-) <-> CoA + oxidized ferredoxin + pyruvate in the intracellular. pyruvate:ferredoxin 2-oxidoreductase (CoA-acetylating) (EC 1.2.7.-, 1.2.7.1), encoded by Tsp_03114 or Tsp_03154 or Tsp_08473 or Tsp_08643.
- pyruvate + ATP + bicarbonate <-> H(+) + oxaloacetate + ADP + phosphate in the intracellular. Pyruvate:carbon-dioxide ligase (ADP-forming) (EC 6.4.1.1), encoded by Tsp_05969.
- CoA + citrate + ATP <-> acetyl-CoA(4-) + oxaloacetate + ADP + phosphate in the intracellular. acetyl-CoA:oxaloacetate C-acetyltransferase [(pro-S)-carboxymethyl-forming, ADP-phosphorylating] (EC 2.3.3.8, 4.1.3.6), encoded by Tsp_01728 or Tsp_04483.
- dihydrolipoylprotein + acetyl-CoA(4-) <-> CoA + [Dihydrolipoyllysine-residue acetyltransferase] S-acetyldihydrolipoyllysine in the intracellular. acetyl-CoA:enzyme N6-(dihydrolipoyl)lysine S-acetyltransferase (EC 2.3.1.12), encoded by Tsp_08473.
- H2O + acetyl-CoA(4-) + oxaloacetate <-> H(+) + CoA + citrate in the intracellular. acetyl-CoA:oxaloacetate C-acetyltransferase (thioester-hydrolysing) (EC 2.3.3.1, 2.3.3.3, 4.1.3.7), encoded by Tsp_04483 or Tsp_01728.
- H2O + cis-aconitate(3-) <-> citrate in the intracellular. citrate hydro-lyase (cis-aconitate-forming) (EC 4.2.1.3, 4.2.1.4), encoded by Tsp_00252.
- H(+) + NADH(2-) + oxaloacetate <-> NAD(+) + (S)-malate in the intracellular. (S)-malate:NAD+ oxidoreductase (EC 1.1.1.299, 1.1.1.37, 1.1.1.38), encoded by Tsp_08379.
- H2O + fumarate(2-) <-> (S)-malate in the intracellular. (S)-malate hydro-lyase (fumarate-forming) (EC 4.2.1.2), encoded by Tsp_02481.
- H(+) + NADH(2-) + Enzyme N6-(lipoyl)lysine <-> dihydrolipoylprotein + NAD(+) in the intracellular. enzyme N6-(dihydrolipoyl)lysine:NAD+ oxidoreductase (EC 1.8.1.4), encoded by Tsp_03154 or Tsp_06701 or Tsp_07708.
- CO(2) + ADP + phosphoenolpyruvate <-> ATP + oxaloacetate in the intracellular. ATP:oxaloacetate carboxy-lyase (transphosphorylating;phosphoenolpyruvate-forming) (EC 4.1.1.49), encoded by Tsp_07989.
- succinate(2-) + Ubiquinone <-> Ubiquinol + fumarate(2-) in the intracellular. Succinate:ubiquinone oxidoreductase (EC 1.3.5.1), encoded by Tsp_00425 or Tsp_06231 or Tsp_06974 or Tsp_09576.
- H(+) + oxalatosuccinate(3-) + NADPH <-> NADP(+) + isocitrate(3-) in the intracellular. Isocitrate:NADP+ oxidoreductase (EC 1.1.1.42), encoded by Tsp_06181 or Tsp_05617 or Tsp_10049.
- H2O + cis-aconitate(3-) <-> isocitrate(3-) in the intracellular. isocitrate hydro-lyase (cis-aconitate-forming) (EC 4.2.1.3), encoded by Tsp_00252.

Genes: Tsp_03114, Tsp_08643, Tsp_08473, Tsp_03154, Tsp_06701, Tsp_07708, Tsp_07989, Tsp_03823, Tsp_06006, Tsp_06181, Tsp_05617, Tsp_10049, Tsp_01728, Tsp_04483, Tsp_00425, Tsp_06231, Tsp_06974, Tsp_09576, Tsp_02481, Tsp_00252, Tsp_08379, Tsp_05969

Subsystem: Citrate cycle (TCA cycle)